MapMan bin: Coenzyme metabolism > tetrapyrrol biosynthesis > 5-aminolevulinic acid formation
Species: Dioscorea dumetorum
Database: MapMan bin assignment (PLAZA 5.0)
Identifier: 7.12.1
Parent bin: Coenzyme metabolism > tetrapyrrol biosynthesis
Child terms with annotated genes: Coenzyme metabolism > tetrapyrrol biosynthesis > 5-aminolevulinic acid formation > glutamyl-tRNA synthetase (GluRS) (2); Coenzyme metabolism > tetrapyrrol biosynthesis > 5-aminolevulinic acid formation > glutamyl-tRNA reductase (2); Coenzyme metabolism > tetrapyrrol biosynthesis > 5-aminolevulinic acid formation > glutamyl-tRNA reductase regulation (3); Coenzyme metabolism > tetrapyrrol biosynthesis > 5-aminolevulinic acid formation > glutamate-1-semialdehyde-2,1-aminomutase (2)

Coenzyme metabolism > tetrapyrrol biosynthesis > 5-aminolevulinic acid formation > glutamyl-tRNA synthetase (GluRS) (2):
- DDU323G0043
- DDU272G0279

Coenzyme metabolism > tetrapyrrol biosynthesis > 5-aminolevulinic acid formation > glutamyl-tRNA reductase (2):
DDU088G0114, DDU817G0013

Coenzyme metabolism > tetrapyrrol biosynthesis > 5-aminolevulinic acid formation > glutamyl-tRNA reductase regulation (3):
- DDU775G0253
- DDU586G0007
- DDU049G0302

Coenzyme metabolism > tetrapyrrol biosynthesis > 5-aminolevulinic acid formation > glutamate-1-semialdehyde-2,1-aminomutase (2):
DDU102G0123 DDU180G0008
